# Protein modification > glycosylation > O-linked glycosylation > serine/threonine O-linked glycosylation > N-acetylglucosamine transferase (SEC)

Organism: Oryza sativa ssp. japonica
Source: MapMan bin assignment (PLAZA 5.0)

Genes assigned to this bin (2):
- LOC107276395 (probable UDP-N-acetylglucosamine--peptide N-acetylglucosaminyltransferase SEC)
- LOC107277461 (probable UDP-N-acetylglucosamine--peptide N-acetylglucosaminyltransferase SEC)

Identifier: 18.1.2.2.2
Parent bin: Protein modification > glycosylation > O-linked glycosylation > serine/threonine O-linked glycosylation
